Methylglyoxal Metabolism in Tatumella citrea DSM 13699
Subsystem of EMBL GEMs Tatumella citrea DSM 13699, a genome-scale metabolic model of Tatumella citrea DSM 13699. It holds 6 reactions and 12 genes.
The model file names no subsystems; reactions are grouped by the subsystem or pathway that their identifiers have in BiGG, VMH, KEGG or MetaCyc, so a group may be only a fragment of its pathway.

reaction | equation | compartment | EC | gene rule | PMID
MGSA: Methylglyoxal synthase | Dihydroxyacetone phosphate -> Methylglyoxal + Phosphate | cytosol | 4.2.3.3 | WP_087487917.1 or WP_087489015.1 (can also be spontaneous) | -
ALR2: Aldose reductase (methylglyoxal) | H+ + Methylglyoxal + Nicotinamide adenine dinucleotide phosphate - reduced -> Acetol + Nicotinamide adenine dinucleotide phosphate | cytosol | 1.1.1.- | WP_087487305.1 or WP_087488112.1 or WP_087488272.1 or WP_087488877.1 or WP_087489369.1 or WP_087489868.1 | -
LALDO2x: D-Lactaldehyde:NAD+ 1-oxidoreductase | H+ + Methylglyoxal + Nicotinamide adenine dinucleotide - reduced -> D-Lactaldehyde + Nicotinamide adenine dinucleotide | cytosol | 1.1.1.79 | WP_087488831.1 | -
LCARR: Lacaldehyde reductase (R-propane-1,2-diol forming) | H+ + D-Lactaldehyde + Nicotinamide adenine dinucleotide - reduced <-> (R)-Propane-1,2-diol + Nicotinamide adenine dinucleotide | cytosol | 1.1.1.77 | - | -
LGTHL: Lactoylglutathione lyase | Reduced glutathione + Methylglyoxal -> (R)-S-Lactoylglutathione | cytosol | 4.4.1.5 | WP_087488205.1 or WP_087489585.1 | -
GLYOX: Hydroxyacylglutathione hydrolase | H2O + (R)-S-Lactoylglutathione -> Reduced glutathione + H+ + D-Lactate | cytosol | 3.1.2.6 | WP_087490540.1 | -